One subsystem of AGORA2 Blautia luti ERR1022337, a genome-scale metabolic model of Blautia luti ERR1022337, version 2.01: 4 reactions and 2 genes.

reaction | equation | compartment | EC | gene rule | PMID
Aminobutyraldehyde Dehydrogenase | 4-Aminobutanal + H2O + NAD+ => 4-Aminobutanoate + 2 H+ + NADH | cytosol | 1.2.1.-, 1.2.1.19, 1.2.1.3 | ERR1022337.contigs.RAST.CDS.1557 | -
4-Aminobutyraldehyde:nad[c]+ oxidoreductase | 4-Aminobutanal + H2O + NADP+ <=> 4-Aminobutanoate + 2 H+ + NADPH | cytosol | 1.2.1.3 | ERR1022337.contigs.RAST.CDS.1557 | -
Aspartate 1-Decarboxylase | L-aspartate + H+ => beta-alanine + CO2 | cytosol | 4.1.1.11, 4.1.1.15 | ERR1022337.contigs.RAST.CDS.1943 | -
Beta-Aminopropion Aldehyde:NAD+ Oxidoreductase | beta-Aminopropion aldehyde + H2O + NAD+ => beta-alanine + 2 H+ + NADH | cytosol | - | ERR1022337.contigs.RAST.CDS.1557 | -

Genes: ERR1022337.contigs.RAST.CDS.1557, ERR1022337.contigs.RAST.CDS.1943

Subsystem: Beta-alanine metabolism